A KEGG organism pathway
Organism: Corynebacterium testudinoris (Prokaryotes > Bacteria > Actinomycetota > Corynebacterium)
Projected from a reference pathway through KEGG orthologs, so not all of it need apply to this organism.

## Reaction sequence 1
1) beta-D-Glucose 6-phosphate => D-Glucono-1,5-lactone 6-phosphate. beta-D-Glucose 6-phosphate + NADP+ <=> D-Glucono-1,5-lactone 6-phosphate + NADPH + H+ (R02736, EC 1.1.1.363, 1.1.1.49). Catalysed by glucose-6-phosphate 1-dehydrogenase: zwf (CTEST_07065). Alternatively: beta-D-Glucose 6-phosphate + NAD+ <=> D-Glucono-1,5-lactone 6-phosphate + NADH + H+ (R10907, EC 1.1.1.363). Catalysed by glucose-6-phosphate 1-dehydrogenase: zwf.
2) D-Glucono-1,5-lactone 6-phosphate => 6-Phospho-D-gluconate. D-Glucono-1,5-lactone 6-phosphate + H2O <=> 6-Phospho-D-gluconate (R02035, EC 3.1.1.31). Catalysed by 6-phosphogluconolactonase: pgl (CTEST_07075).
3) 6-Phospho-D-gluconate => D-Ribulose 5-phosphate. 6-Phospho-D-gluconate + NADP+ <=> D-Ribulose 5-phosphate + CO2 + NADPH + H+ (R01528, EC 1.1.1.44). Catalysed by 6-phosphogluconate dehydrogenase: CTEST_06435. Alternatively: 6-Phospho-D-gluconate + NAD+ <=> D-Ribulose 5-phosphate + CO2 + NADH + H+ (R10221, EC 1.1.1.343). Catalysed by 6-phosphogluconate dehydrogenase: CTEST_06435.
4) D-Ribulose 5-phosphate <=> D-Xylulose 5-phosphate (R01529, EC 5.1.3.1). Catalysed by ribulose-phosphate 3-epimerase: rpe (CTEST_07155).
5) From the product of step 3: D-Ribulose 5-phosphate <=> D-Ribose 5-phosphate. D-Ribose 5-phosphate <=> D-Ribulose 5-phosphate (R01056, EC 5.3.1.6). Catalysed by ribose 5-phosphate isomerase B: rpiB (CTEST_10330).
6) D-Ribose 5-phosphate + D-Xylulose 5-phosphate <=> Sedoheptulose 7-phosphate + D-Glyceraldehyde 3-phosphate. Sedoheptulose 7-phosphate + D-Glyceraldehyde 3-phosphate <=> D-Ribose 5-phosphate + D-Xylulose 5-phosphate (R01641, EC 2.2.1.1). Catalysed by transketolase: tkt (CTEST_07055).
7) Sedoheptulose 7-phosphate + D-Glyceraldehyde 3-phosphate <=> D-Erythrose 4-phosphate + D-Fructose 6-phosphate (R08575, EC 2.2.1.2). Catalysed by transaldolase: tal (CTEST_07060).
8) D-Erythrose 4-phosphate + D-Xylulose 5-phosphate <=> D-Fructose 6-phosphate + D-Glyceraldehyde 3-phosphate. D-Fructose 6-phosphate + D-Glyceraldehyde 3-phosphate <=> D-Erythrose 4-phosphate + D-Xylulose 5-phosphate (R01067, EC 2.2.1.1). Catalysed by transketolase: tkt.
9) D-Fructose 6-phosphate <=> alpha-D-Glucose 6-phosphate. alpha-D-Glucose 6-phosphate <=> D-Fructose 6-phosphate (R13199, EC 5.3.1.9). Catalysed by glucose-6-phosphate isomerase: pgi (CTEST_03650).
10) alpha-D-Glucose 6-phosphate <=> beta-D-Glucose 6-phosphate (R02739, EC 5.3.1.9). Catalysed by glucose-6-phosphate isomerase: pgi.

## Reaction sequence 2 (genes listed for only part of it)
1) D-Ribulose 5-phosphate + Formaldehyde <=> D-arabino-Hex-3-ulose 6-phosphate. Reaction R05338. No gene is listed for this step.
2) D-arabino-Hex-3-ulose 6-phosphate <=> D-Fructose 6-phosphate. Reaction R05339. No gene is listed for this step.
3) D-Fructose 6-phosphate => D-Fructose 1,6-bisphosphate. ATP + D-Fructose 6-phosphate <=> ADP + D-Fructose 1,6-bisphosphate (R00756, EC 2.7.1.11). Catalysed by ATP-dependent phosphofructokinase / diphosphate-dependent phosphofructokinase: pfkA (CTEST_05550).
4) D-Fructose 1,6-bisphosphate <=> D-Glyceraldehyde 3-phosphate. D-Fructose 1,6-bisphosphate <=> Glycerone phosphate + D-Glyceraldehyde 3-phosphate (R01068, EC 4.1.2.13). Catalysed by fructose-bisphosphate aldolase, class II: fba (CTEST_11955).

## Further reactions
- D-Ribose 5-phosphate <=> 5-Phospho-alpha-D-ribose 1-diphosphate. ATP + D-Ribose 5-phosphate <=> AMP + 5-Phospho-alpha-D-ribose 1-diphosphate (R01049, EC 2.7.6.1). Catalysed by ribose-phosphate pyrophosphokinase: prs (CTEST_04165).
- D-Fructose 6-phosphate <=> D-Fructose 1,6-bisphosphate. Diphosphate + D-Fructose 6-phosphate <=> Orthophosphate + D-Fructose 1,6-bisphosphate (R00764, EC 2.7.1.90). Catalysed by ATP-dependent phosphofructokinase / diphosphate-dependent phosphofructokinase: pfkA.
- D-Fructose 1,6-bisphosphate => D-Fructose 6-phosphate. D-Fructose 1,6-bisphosphate + H2O <=> D-Fructose 6-phosphate + Orthophosphate (R00762, EC 3.1.3.11). Catalysed by fructose-1,6-bisphosphatase II: glpX (CTEST_04425).
- alpha-D-Glucose 6-phosphate <=> beta-D-Fructose 6-phosphate (R02740, EC 5.3.1.9). Catalysed by glucose-6-phosphate isomerase: pgi.
- D-Ribose <=> D-Ribose 5-phosphate. ATP + D-Ribose <=> ADP + D-Ribose 5-phosphate (R01051, EC 2.7.1.15). Catalysed by ribokinase: CTEST_09725.
- alpha-D-Ribose 1-phosphate <=> D-Ribose 5-phosphate (R01057, EC 5.4.2.2). Catalysed by phosphoglucomutase: celB (CTEST_11005).
- 2-Deoxy-D-ribose 5-phosphate <=> D-Glyceraldehyde 3-phosphate. 2-Deoxy-D-ribose 5-phosphate <=> D-Glyceraldehyde 3-phosphate + Acetaldehyde (R01066, EC 4.1.2.4). Catalysed by deoxyribose-phosphate aldolase: CTEST_01490, deoC (CTEST_08510).
- Deoxyribose <=> 2-Deoxy-D-ribose 5-phosphate. 2-Deoxy-D-ribose 5-phosphate + ADP <=> Deoxyribose + ATP (R02750, EC 2.7.1.15). Catalysed by ribokinase: CTEST_09725.

This pathway is Pentose phosphate pathway - Corynebacterium testudinoris.
KEGG pathway cted00030
Class: Metabolism > Carbohydrate metabolism

## Modules complete in this genome
- Pentose phosphate pathway (Pentose phosphate cycle) (M00004)
- PRPP biosynthesis, ribose-5P => PRPP (M00005)
- Pentose phosphate pathway, oxidative phase, glucose-6P => ribulose-5P (M00006)
- Pentose phosphate pathway, non-oxidative phase, fructose-6P => ribose-5P (M00007)
